LOC101498838 targets
Cicer arietinum, PlantRegMap

Method: promoter motif matches that lie in conserved elements or pass the FunTFBS conservation filter

Targets with a functional binding site (FunTFBS) (39):
LOC101488393, LOC101488412, LOC101488703, LOC101490192, LOC101490889, LOC101491164, LOC101491702, LOC101492122, LOC101492616, LOC101492797, LOC101492867, LOC101494177, LOC101494321, LOC101496372, LOC101497469, LOC101497924, LOC101498518, LOC101498637, LOC101499465, LOC101499662, LOC101501700, LOC101501770, LOC101502394, LOC101502929, LOC101503075,
LOC101503502, LOC101504701, LOC101506414, LOC101508005, LOC101508567, LOC101508795, LOC101508897, LOC101509330, LOC101510343, LOC101511994, LOC101512152, LOC101512767, LOC101514002, LOC101515265

Targets with a motif in a conserved element (129):
CDPK1, LOC101488213, LOC101488341, LOC101488431, LOC101488600, LOC101489402, LOC101489547, LOC101489826, LOC101489970, LOC101490080, LOC101490362, LOC101490522, LOC101490654, LOC101490943, LOC101490969, LOC101491652, LOC101492182, LOC101492332, LOC101492444, LOC101492664, LOC101492899, LOC101493056, LOC101493199, LOC101493444, LOC101493807,
LOC101493996, LOC101494180, LOC101494346, LOC101494392, LOC101494534, LOC101495163, LOC101495436, LOC101495590, LOC101495794, LOC101495993, LOC101496088, LOC101496285, LOC101496307, LOC101496613, LOC101497418, LOC101497449, LOC101497466, LOC101497840, LOC101498092, LOC101498221, LOC101498415, LOC101498432, LOC101498838, LOC101499040, LOC101499100,
LOC101499299, LOC101500623, LOC101500998, LOC101501113, LOC101501647, LOC101501723, LOC101501945, LOC101501970, LOC101502392, LOC101502799, LOC101502969, LOC101503081, LOC101503457, LOC101504568, LOC101505409, LOC101505449, LOC101505585, LOC101505588, LOC101506519, LOC101506568, LOC101506588, LOC101506592, LOC101506684, LOC101506840, LOC101507192,
LOC101507312, LOC101507384, LOC101507516, LOC101507873, LOC101508011, LOC101508944, LOC101509324, LOC101509337, LOC101509475, LOC101509509, LOC101509542, LOC101509739, LOC101510140, LOC101510181, LOC101510339, LOC101510713, LOC101510818, LOC101510826, LOC101511332, LOC101511459, LOC101511644, LOC101511659, LOC101512214, LOC101512538, LOC101512715,
LOC101512977, LOC101512978, LOC101513526, LOC101513625, LOC101513712, LOC101513827, LOC101513999, LOC101514201, LOC101514407, LOC101514604, LOC101514657, LOC101515199, LOC101515243, LOC101515646, LOC105851079, LOC105851089, LOC105851291, LOC105851572, LOC105851921, LOC105852259, LOC105852479, LOC105852550, LOC105852840, LOC105853009, TRNAG-UCC,
TRNAI-AAU, TRNAM-CAU, TRNAV-AAC, TRNAY-GUA
